Clusters of the STRING functional association network
Organism: Cricetulus griseus

cAMP-dependent protein kinase complex: Akap1, Prkar1a, Prkaca, I79_008834, Prkar2a, Prkacb, I79_014667, Prkar1b, I79_018241, Prkar2b
cAMP, and cAMP-dependent protein kinase catalytic subunit: Prkar1a, Prkaca, Prkar2a, Prkacb, Prkar2b
Pre-mRNA-processing-splicing factor 8: Prpf8, I79_025821, I79_025881, I79_025983, I79_026056
PKA activation in glucagon signalling, and Pi-body: Cnbd2, I79_005497, I79_005954, I79_012186, Thap6, I79_021065
Inositol 1,4,5-trisphosphate-sensitive calcium-release channel activity, and Relaxation of vascular associated smooth muscle: I79_004653, MED4, I79_006462, Itpr2, I79_016153, I79_016154, Atxn3, I79_019230, Atxn2l, Ank2
Inositol 1,4,5-trisphosphate-sensitive calcium-release channel activity, and LsmAD domain: Itpr2, Atxn3, I79_019230, Atxn2l, Ank2
Relaxation of vascular associated smooth muscle: I79_004653, MED4, I79_006462, I79_016153, I79_016154
cGMP biosynthetic process, and 3,5-cyclic-AMP phosphodiesterase activity: I79_001988, I79_003937, I79_004628, I79_005107, I79_005259, Gucy1b1, I79_005561, Gucy1a1, I79_005720, I79_005879, I79_006881, I79_008058, I79_008252, Guca2a, Rtbdn, I79_008626, I79_009916, Npr3, I79_012014, Npr2, I79_013773, I79_014150, I79_019786, I79_019787, CgPICR_003420, I79_020009, I79_021078, I79_021543, Gucy1a2, Nppa, Prkg2, Nppc, Guca2b
cGMP biosynthetic process, and 35-cyclic nucleotide phosphodiesterase: I79_001988, I79_003937, I79_004628, I79_005107, I79_005259, Gucy1b1, I79_005561, Gucy1a1, I79_005720, I79_005879, I79_006881, I79_008058, I79_008252, Guca2a, Rtbdn, I79_008626, Npr3, I79_012014, Npr2, I79_014150, I79_020009, I79_021078, I79_021543, Gucy1a2, Nppa, Prkg2, Nppc, Guca2b
cGMP biosynthetic process, and Guanylin: I79_005259, Gucy1b1, I79_005561, Gucy1a1, I79_008058, I79_008252, Guca2a, Rtbdn, Npr3, Npr2, I79_014150, I79_021078, Gucy1a2, Nppa, Prkg2, Nppc, Guca2b
Receptor guanylyl cyclase signaling pathway, and Guanylin: I79_005259, I79_008058, I79_008252, Guca2a, Npr3, Npr2, I79_014150, I79_021078, Nppa, Nppc, Guca2b
Positive regulation of cGMP-mediated signaling: I79_008058, Npr3, Npr2, Nppa, Nppc
Guanylate cyclase complex, soluble: Gucy1b1, I79_005561, Gucy1a1, Gucy1a2, Prkg2
35-cyclic nucleotide phosphodiesterase, and Protein phosphatase inhibitor 1: I79_001988, I79_003937, I79_004628, I79_005107, I79_005720, I79_005879, I79_006881, I79_008626, I79_012014, I79_020009, I79_021543
Cyclic nucleotide catabolic process, and Betaine-aldehyde dehydrogenase activity: I79_001988, I79_003937, I79_005879, I79_020009, I79_021543
Schlafen family, and Estrogen binding: I79_009916, I79_013773, I79_019786, I79_019787, CgPICR_003420
Mixed, incl. Water transmembrane transporter activity, and Glycerophospholipid catabolism: Aqp9, Prdm10, KATNA1, KATNA1-2, Gpcpd1, Lyzl4, I79_007396, I79_008034, Aqp4, Rhbg, Katnbl1, Aqp1, Spryd4, Mip, Aqp2, Aqp5, Aqp6, Gk, Slitrk1, Gk2, Katnb1, Aqp11, Pnpla7, I79_018896, I79_020159, Aqp3, I79_020631, Rhcg, I79_021711, I79_021712, Arhgef17, Aqp8, Tbrg1, Umod, I79_025455, I79_025784
Mixed, incl. Water transmembrane transporter activity, and Glycerophospholipid catabolism: Aqp9, Gpcpd1, Lyzl4, I79_007396, I79_008034, Aqp4, Rhbg, Aqp1, Spryd4, Mip, Aqp2, Aqp5, Aqp6, Gk, Gk2, Aqp11, Pnpla7, I79_018896, I79_020159, Aqp3, I79_020631, Rhcg, I79_021711, I79_021712, Arhgef17, Aqp8, Tbrg1, Umod, I79_025455, I79_025784
Water transmembrane transporter activity, and Glycerol kinase activity: Aqp9, Lyzl4, I79_007396, I79_008034, Aqp4, Rhbg, Aqp1, Spryd4, Mip, Aqp2, Aqp5, Aqp6, Gk, Gk2, Aqp11, I79_020159, Aqp3, I79_020631, Rhcg, I79_021712, Aqp8, Umod
Aquaporin-like, and Glycerol kinase activity: Aqp9, I79_007396, I79_008034, Aqp4, Rhbg, Aqp1, Aqp2, Aqp5, Aqp6, Gk, Gk2, Aqp11, Aqp3, I79_020631, Rhcg, Aqp8, Umod
Aquaporin-like: Aqp9, I79_007396, I79_008034, Aqp4, Rhbg, Aqp1, Aqp6, Aqp11, Aqp3, Aqp8
Glycerol channel activity, and Aquaporin transporter: I79_008034, Aqp6, Aqp11, Aqp3, Aqp8
Katanin complex, and Katanin p60 subunit A1: Prdm10, KATNA1, KATNA1-2, Katnbl1, Slitrk1, Katnb1
Mixed, incl. Pre-mRNA-splicing factor 38, C-terminal, and CTLH, C-terminal LisH motif: Mfap1, Zmat2, CgPICR_017596, Smu1, I79_022871
Olfactory receptor, and Myelin P0 protein-related: I79_001133, I79_010120, I79_012345, I79_012349, I79_012355, I79_012356, I79_012363, I79_012366, I79_013271, I79_013286, I79_013305, I79_016708, I79_016711, I79_016903, I79_017841, I79_019018, I79_019863, I79_019932, H671_7g17287, I79_020486, I79_020845, I79_020846, I79_020849, I79_020993, I79_021275, I79_021276, I79_021277, I79_021344, I79_021525, H671_3g9376, I79_022191, I79_022327, I79_022448, I79_022615, I79_022616, I79_022743, I79_022744, I79_022824, I79_022825, I79_023983, Mpzl2, I79_025288, I79_025596, I79_025617, I79_025870
Olfactory receptor, and Odorant binding: I79_010120, I79_012345, I79_012349, I79_012355, I79_012356, I79_012363, I79_012366, I79_013271, I79_013286, I79_013305, I79_016708, I79_016711, I79_016903, I79_017841, I79_019863, H671_7g17287, I79_020486, I79_020845, I79_020846, I79_020993, I79_021275, I79_021276, I79_021277, I79_021344, I79_021525, I79_022191, I79_022327, I79_022448, I79_022615, I79_022743, I79_022744, I79_022824, I79_022825, I79_023983, I79_025288, I79_025596, I79_025617, I79_025870
Olfactory receptor, and Odorant binding: I79_010120, I79_012345, I79_012355, I79_012356, I79_012363, I79_012366, I79_013271, I79_013286, I79_013305, I79_016711, I79_017841, I79_019863, H671_7g17287, I79_020486, I79_020845, I79_020846, I79_020993, I79_021275, I79_021277, I79_021525, I79_022191, I79_022327, I79_022448, I79_022615, I79_022743, I79_022824, I79_022825, I79_025288, I79_025596, I79_025617
Olfactory receptor, and 7 transmembrane receptor (rhodopsin family): I79_010120, I79_012355, I79_012356, I79_012363, I79_013286, I79_016711, I79_019863, H671_7g17287, I79_020486, I79_020845, I79_020846, I79_020993, I79_021277, I79_021525, I79_022615, I79_022824, I79_022825, I79_025288
Olfactory receptor, and 7 transmembrane receptor (rhodopsin family): I79_012363, I79_013286, I79_016711, I79_019863, H671_7g17287, I79_020845, I79_020846, I79_020993, I79_021277, I79_022615, I79_022824, I79_022825, I79_025288
Olfactory receptor, and 7 transmembrane receptor (rhodopsin family): I79_012363, I79_016711, H671_7g17287, I79_020845, I79_020846, I79_020993, I79_021277
Olfactory receptor, and Olfactory Signaling Pathway: I79_013286, I79_019863, I79_022824, I79_022825, I79_025288
Serotonin receptor activity, and Olfactory receptor: I79_012366, I79_013271, I79_013305, I79_021275, I79_022191
Olfactory receptor, and Odorant binding: I79_012349, I79_016903, I79_021276, I79_022744, I79_023983
Mixed, incl. Protein N-acetylglucosaminyltransferase activity, and Serotonin receptor activity: I79_012374, B3gnt8, I79_022746, I79_022747, I79_024161
Serpentine type 7TM GPCR chemoreceptor Srsx, and Olfactory receptor: I79_004355, Zbtb8b, Znf35, CgPICR_006966, I79_009322, I79_011023, I79_012348, I79_012350, I79_012351, I79_013295, I79_013297, I79_013298, I79_021764, H671_3g9011, H671_3g9753, I79_022416, I79_024872, I79_024873, I79_025044, I79_025257
Olfactory receptor, and Serpentine type 7TM GPCR chemoreceptor Srsx: I79_004355, CgPICR_006966, I79_009322, I79_011023, I79_012348, I79_012350, I79_012351, I79_013295, I79_013297, I79_013298, I79_021764, H671_3g9011, H671_3g9753, I79_024872, I79_025044
Serpentine type 7TM GPCR chemoreceptor Srsx, and Olfactory receptor: I79_004355, CgPICR_006966, I79_009322, I79_011023, I79_012348, I79_021764, H671_3g9011, H671_3g9753, I79_024872, I79_025044
Serpentine type 7TM GPCR chemoreceptor Srsx, and Olfactory receptor: I79_004355, CgPICR_006966, I79_012348, H671_3g9753, I79_024872
Olfactory receptor: I79_012350, I79_012351, I79_013295, I79_013297, I79_013298
Serpentine type 7TM GPCR chemoreceptor Srsx, and Broad-Complex, Tramtrack and Bric a brac: Zbtb8b, Znf35, I79_022416, I79_024873, I79_025257
